Phosphatidylethanolamine biosynthesis in Roseovarius lutimaris

Class: Phospholipid metabolism. Proteins placed by automatic annotation (unreviewed entries).

Sub-pathway: phosphatidylethanolamine from CDP-diacylglycerol
Step 2 of 2: phosphatidylserine decarboxylase (EC 4.1.1.65). Genes: psd (SAMN04487859_12313, A0A1I5FZQ4)
  a 1,2-diacyl-sn-glycero-3-phospho-L-serine + H(+) = a 1,2-diacyl-sn-glycero-3-phosphoethanolamine + CO2 [RHEA:20828]
